Selenocompound metabolism - Sporomusa sphaeroides
KEGG pathway ssph00450
Organism: Sporomusa sphaeroides (Prokaryotes > Bacteria > other Bacillota > Sporomusa)
Projected from a reference pathway through KEGG orthologs, so not all of it need apply to this organism.
Class: Metabolism > Metabolism of other amino acids

Reactions:
  Hydrogen selenide => Selenophosphoric acid. ATP + Hydrogen selenide + H2O <=> AMP + Selenophosphoric acid + Orthophosphate (R03595, EC 2.7.9.3). Catalysed by selenide, water dikinase: selD (SPSPH_046270).
  L-Seryl-tRNA(Sec) + Selenophosphoric acid => L-Selenocysteinyl-tRNA(Sec). L-Seryl-tRNA(Sec) + Selenophosphoric acid <=> L-Selenocysteinyl-tRNA(Sec) + Orthophosphate (R08219, EC 2.9.1.1). Catalysed by L-seryl-tRNA(Ser) seleniumtransferase: selA_1 (SPSPH_009150), selA_2 (SPSPH_046400).
  Selenate => Adenylyl selenate. ATP + Selenate <=> Diphosphate + Adenylyl selenate (R04929, EC 2.7.7.4). Catalysed by sulfate adenylyltransferase subunit 1: cysN (SPSPH_008470); sulfate adenylyltransferase subunit 2: cysD (SPSPH_008460).
  L-Selenocysteine => L-Selenocystathionine. O-Phosphorylhomoserine + L-Selenocysteine <=> L-Selenocystathionine + Orthophosphate (R04944, EC 2.5.1.48). Catalysed by cystathionine gamma-synthase: mccB (SPSPH_010140).
  L-Selenocystathionine => Selenohomocysteine. L-Selenocystathionine + H2O <=> Selenohomocysteine + Ammonia + Pyruvate (R04941, EC 4.4.1.13). Catalysed by cysteine-S-conjugate beta-lyase: patB_1 (SPSPH_008720), patB_2 (SPSPH_010070), patB_3 (SPSPH_029260).
  Selenohomocysteine => L-Selenomethionine. Selenohomocysteine + 5-Methyltetrahydropteroyltri-L-glutamate <=> L-Selenomethionine + Tetrahydropteroyltri-L-glutamate (R09365, EC 2.1.1.13). Catalysed by 5-methyltetrahydrofolate--homocysteine methyltransferase: acsE_2 (SPSPH_006220), acsE_3 (SPSPH_008920), glmS_4 (SPSPH_027010), acsE_5 (SPSPH_027020), acsE_6 (SPSPH_029030), acsE_7 (SPSPH_029800), SPSPH_029920, acsE_9 (SPSPH_031020), acsE_10 (SPSPH_031250), metH_13 (SPSPH_036220), acsE_12 (SPSPH_037550), acsE_13 (SPSPH_038100), metH_18 (SPSPH_046520).
  L-Selenomethionine => Selenomethionyl-tRNA(Met). ATP + L-Selenomethionine + tRNA(Met) <=> AMP + Diphosphate + Selenomethionyl-tRNA(Met) (R04773, EC 6.1.1.10). Catalysed by methionyl-tRNA synthetase: metG (SPSPH_001730).
  L-Selenocysteine => L-Selenocystathionine. O-Succinyl-L-homoserine + L-Selenocysteine <=> L-Selenocystathionine + Succinate (R04946, EC 2.5.1.48). Catalysed by cystathionine gamma-synthase: mccB.
  Selenate => Selenite. Selenite + H2O + Ferricytochrome c <=> Selenate + Ferrocytochrome c (R07229, EC 1.97.1.9). Catalysed by putative selenate reductase: ygfK (SPSPH_035280).
  Selenite => Hydrogen selenide. Hydrogen selenide + 3 NADP+ + 3 H2O <=> Selenite + 3 NADPH + 5 H+ (R03596, EC 1.8.1.9). Catalysed by thioredoxin reductase (NADPH): trxB_1 (SPSPH_009090), trxB_2 (SPSPH_009290), ahpF (SPSPH_023690), trxB_3 (SPSPH_042160).
  Methylselenic acid => Methaneselenol. 2 NADPH + 2 H+ + Methylselenic acid <=> 2 NADP+ + 2 H2O + Methaneselenol (R09372, EC 1.8.1.9). Catalysed by thioredoxin reductase (NADPH): trxB_1, trxB_2, ahpF, trxB_3.
  Selenate => Selenite. p-Benzoquinone + Selenite + H2O + 2 H+ <=> Hydroquinone + Selenate (R13388, EC 1.97.1.14). Catalysed by selenate reductase (quinol) subunit A: ttrA (SPSPH_008540).
